L-leucine biosynthesis in Psilocybe cyanescens

Class: Amino-acid biosynthesis. Proteins placed by automatic annotation (unreviewed entries).

Sub-pathway: L-leucine from 3-methyl-2-oxobutanoate
Step 2 of 4: 3-isopropylmalate dehydratase (EC 4.2.1.33). Genes: CVT25_010895 (A0A409WFQ0)
  (2R,3S)-3-isopropylmalate = (2S)-2-isopropylmalate [RHEA:32287]
Step 3 of 4: 3-isopropylmalate dehydrogenase (EC 1.1.1.85). Genes: CVT25_011087 (A0A409WGL3)
  (2R,3S)-3-isopropylmalate + NAD(+) = 4-methyl-2-oxopentanoate + CO2 + NADH [RHEA:32271]
